Phosphate and sulfur in Rhizobium undicola ORS 992 ATCC 700741
Subsystem of EMBL GEMs Rhizobium undicola ORS 992 ATCC 700741, a genome-scale metabolic model of Rhizobium undicola ORS 992 ATCC 700741. It holds 8 reactions and 2 genes.
The model file names no subsystems; reactions are grouped by the subsystem or pathway that their identifiers have in BiGG, VMH, KEGG or MetaCyc, so a group may be only a fragment of its pathway.

- O2 + Ethanesulfonate + Flavin mononucleotide reduced -> Acetaldehyde + FMN + H+ + H2O + Sulfite in the cytosol. FMN dependent monooxygenase  ethanesulfonate, encoded by WP_027486291.1.
- 4 H+ + 3 NADPH + Sulfite -> 3 H2O + Hydrogen sulfide + 3 NADP+ in the cytosol. Sulfite reductase  NADPH2 (EC 1.8.1.2), encoded by WP_051558884.1.
- Methanesulfonate + O2 + Flavin mononucleotide reduced -> Formaldehyde + FMN + H+ + H2O + Sulfite in the cytosol. FmnRD dependent monooxygenase  methanesulfonate, encoded by WP_027486291.1.
- O2 + Butanesulfonate + Flavin mononucleotide reduced -> Butanal + FMN + H+ + H2O + Sulfite in the cytosol. FMN dependent monooxygenase  butanesulfonate, encoded by WP_027486291.1.
- O2 + Flavin mononucleotide reduced + Hexanesulfonate -> FMN + H+ + H2O + Sulfite + Hexanal in the cytosol. FMN dependent monooxygenase  hexanesulfonate, encoded by WP_027486291.1.
- O2 + Taurine + Flavin mononucleotide reduced -> FMN + H+ + H2O + Sulfite + Aminoacetaldehyde in the cytosol. FMN dependent monooxygenase  taurine, encoded by WP_027486291.1.
- O2 + Flavin mononucleotide reduced + Sulfoacetate -> FMN + Glyoxylate + H+ + H2O + Sulfite in the cytosol. FMN dependent monooxygenase  sulfoacetate, encoded by WP_027486291.1.
- O2 + Flavin mononucleotide reduced + Isethionate -> FMN + Glycolaldehyde + H+ + H2O + Sulfite in the cytosol. FMN dependent monooxygenase  isethionate, encoded by WP_027486291.1.

Genes: WP_027486291.1, WP_051558884.1